# Protein biosynthesis > ribosome biogenesis > small ribosomal subunit (SSU) > SSU processome > pre-40S ribosomal subunit nuclear assembly > UtpC module > assembly factor (UTP22)

Organism: Ceratophyllum demersum
Source: MapMan bin assignment (PLAZA 5.0)

Genes assigned to this bin (1):
- CDE02G4373

Identifier: 17.1.3.2.1.4.1
Parent bin: Protein biosynthesis > ribosome biogenesis > small ribosomal subunit (SSU) > SSU processome > pre-40S ribosomal subunit nuclear assembly > UtpC module
